RNA biosynthesis > RNA polymerase II-dependent transcription > transcription elongation > SPT4-SPT5 transcription elongation complex > component SPT4
Saccharum spontaneum, MapMan bin assignment (PLAZA 5.0)

Identifier: 15.3.5.3.1
Parent bin: RNA biosynthesis > RNA polymerase II-dependent transcription > transcription elongation > SPT4-SPT5 transcription elongation complex

Genes assigned to this bin (3):
- Sspon.02G0003270-1A
- Sspon.02G0003270-2C
- Sspon.02G0003270-3D
